MapMan bin: Lipid metabolism > glycerolipid biosynthesis > phosphatidate > endoplasmic reticulum phosphatidate biosynthesis > glycerol-3-phosphate acyltransferase (GPAT4-8)
Species: Zea mays
Database: MapMan bin assignment (PLAZA 5.0)
Identifier: 5.2.1.2.2
Parent bin: Lipid metabolism > glycerolipid biosynthesis > phosphatidate > endoplasmic reticulum phosphatidate biosynthesis

Genes assigned to this bin (7):
LOC100191740, LOC100272827, LOC100280283, LOC100281051, LOC100282930, LOC100382119, LOC103631765
